10093 (GEMsforTrophicLevels): Vitamin E metabolism
Organism: Mus pahari
51 reactions and 48 genes.

- alpha-tocotrienol + monodehydroascorbate ⇌ alpha-tocotrienoxyl radical + ascorbate in the cytosol. HMR_6423, no gene assigned. PMID 11160563.
- alpha-tocotrienol + H+ + NADPH + O2 → 13-hydroxy-alpha-tocotrienol + H2O + NADP+ in the cytosol. HMR_6426 (EC 1.14.13.30), encoded by LOC110335465 or LOC110335974 or LOC110335957 or LOC110335956 or LOC110335593 or LOC110336552 or MGP_PahariEiJ_G0028643. PMID 11997390, 10191290, 12368403.
- 13-hydroxy-alpha-tocotrienol + H+ + 2 NADPH + 2 O2 → 13-carboxy-alpha-tocotrienol + 3 H2O + 2 NADP+ in the cytosol. HMR_6428 (EC 1.14.13.30), encoded by LOC110335465 or LOC110335974 or LOC110335957 or LOC110335956 or LOC110335593 or LOC110336552 or MGP_PahariEiJ_G0028643. PMID 10191290, 11997390, 12368403.
- alpha-tocotrienol + H+ + NADPH + O2 → 13-hydroxy-alpha-tocotrienol + H2O + NADP+ in the endoplasmic reticulum. HMR_6427 (EC 1.14.13.30), encoded by LOC110335465 or LOC110335974 or LOC110335957 or LOC110335956 or LOC110335593 or LOC110336552 or MGP_PahariEiJ_G0028643. PMID 11997390, 10191290, 12368403.
- 13-hydroxy-alpha-tocotrienol + H+ + 2 NADPH + 2 O2 → 13-carboxy-alpha-tocotrienol + 3 H2O + 2 NADP+ in the endoplasmic reticulum. HMR_6429 (EC 1.14.13.30), encoded by LOC110335465 or LOC110335974 or LOC110335957 or LOC110335956 or LOC110335593 or LOC110336552 or MGP_PahariEiJ_G0028643. PMID 10191290, 11997390, 12368403.
- 13-carboxy-alpha-tocotrienol + ATP + CoA + 2 H2O + NAD+ → 11-carboxy-alpha-tocotrienol + AMP + 2 H+ + NADH + PPi + propanoyl-CoA in the mitochondria. HMR_6432 (EC 1.1.1.35, 1.3.3.6, 2.3.1.154, 2.3.1.16, 3.1.2.2, 4.2.1.17, 5.1.99.4, 6.2.1.-), encoded by Echs1 or MGP_PahariEiJ_G0015660 or MGP_PahariEiJ_G0015666 or Amacr or Acox3 or Aasdh or Acsf2 or Acox1 or Hsd17b4 or Acaa2 or Slc27a1 or Acsf3 or Slc27a4 or Slc27a2 or Acot8 or Slc27a3 or Hadh or LOC110323900 or Acot7 or Hadhb or Hadha or MGP_PahariEiJ_G0029687 or LOC110324525 or LOC110324653 or LOC110324711 or Hsd17b10.
- 11-carboxy-alpha-tocotrienol + ATP + CoA + 2 H2O + NAD+ + O2 → 9-carboxy-alpha-tocotrienol + acetyl-CoA + AMP + 2 H+ + H2O2 + NADH + PPi in the mitochondria. HMR_6433 (EC 1.1.1.35, 1.3.1.34, 1.3.3.6, 2.3.1.16, 3.1.2.2, 3.1.2.27, 4.2.1.17, 5.1.99.4, 5.3.3.8, 6.2.1.-), encoded by Echs1 or MGP_PahariEiJ_G0015660 or MGP_PahariEiJ_G0015666 or Amacr or Acox3 or Aasdh or Acsf2 or Acox1 or Hsd17b4 or Acaa2 or LOC110333969 or Eci2 or Slc27a1 or Acsf3 or Eci1 or Decr2 or Decr1 or Slc27a4 or Slc27a2 or Acot8 or Slc27a3 or Hadh or LOC110323900 or Acot7 or Hadhb or Hadha or MGP_PahariEiJ_G0029687 or LOC110324525 or LOC110324653 or LOC110324711 or Hsd17b10.
- 9-carboxy-alpha-tocotrienol + ATP + CoA + 2 H2O + NAD+ → 7-carboxy-alpha-tocotrienol + AMP + 2 H+ + NADH + PPi + propanoyl-CoA in the mitochondria. HMR_6434, no gene assigned.
- 7-carboxy-alpha-tocotrienol + ATP + CoA + 2 H2O + O2 → 5-carboxy-alpha-chromanol + acetyl-CoA + AMP + H+ + H2O2 + PPi in the mitochondria. HMR_6435 (EC 1.1.1.35, 1.3.1.34, 1.3.3.6, 2.3.1.16, 3.1.2.2, 3.1.2.27, 4.2.1.17, 5.1.99.4, 5.3.3.8, 6.2.1.-), encoded by Echs1 or MGP_PahariEiJ_G0015660 or MGP_PahariEiJ_G0015666 or Amacr or Acox3 or Aasdh or Acsf2 or Acox1 or Hsd17b4 or Acaa2 or LOC110333969 or Eci2 or Slc27a1 or Acsf3 or Eci1 or Decr2 or Decr1 or Slc27a4 or Slc27a2 or Acot8 or Slc27a3 or Hadh or LOC110323900 or Acot7 or Hadhb or Hadha or MGP_PahariEiJ_G0029687 or LOC110324525 or LOC110324653 or LOC110324711 or Hsd17b10.
- 5-carboxy-alpha-chromanol + ATP + CoA + 2 H2O + NAD+ + O2 → 3-carboxy-alpha-chromanol + AMP + 2 H+ + H2O2 + NADH + PPi + propanoyl-CoA in the mitochondria. HMR_6436 (EC 1.1.1.35, 1.3.3.6, 2.3.1.154, 2.3.1.16, 3.1.2.2, 4.2.1.17, 5.1.99.4, 6.2.1.-), encoded by Echs1 or MGP_PahariEiJ_G0015660 or MGP_PahariEiJ_G0015666 or Amacr or Acox3 or Aasdh or Acsf2 or Acox1 or Hsd17b4 or Acaa2 or Slc27a1 or Acsf3 or Slc27a4 or Slc27a2 or Acot8 or Slc27a3 or Hadh or LOC110323900 or Acot7 or Hadhb or Hadha or MGP_PahariEiJ_G0029687 or LOC110324525 or LOC110324653 or LOC110324711 or Hsd17b10.
- gamma-tocotrienol + H+ + NADPH + O2 → 13-hydroxy-gamma-tocotrienol + H2O + NADP+ in the cytosol. HMR_6441 (EC 1.14.13.30), encoded by LOC110335465 or LOC110335974 or LOC110335957 or LOC110335956 or LOC110335593 or LOC110336552 or MGP_PahariEiJ_G0028643. PMID 11997390, 10191290, 12368403.
- 13-hydroxy-gamma-tocotrienol + H+ + 2 NADPH + 2 O2 → 13-carboxy-gamma-tocotrienol + 3 H2O + 2 NADP+ in the cytosol. HMR_6443 (EC 1.14.13.30), encoded by LOC110335465 or LOC110335974 or LOC110335957 or LOC110335956 or LOC110335593 or LOC110336552 or MGP_PahariEiJ_G0028643. PMID 11997390, 10191290, 12368403.
- gamma-tocotrienol + H+ + NADPH + O2 → 13-hydroxy-gamma-tocotrienol + H2O + NADP+ in the endoplasmic reticulum. HMR_6442 (EC 1.14.13.30), encoded by LOC110335465 or LOC110335974 or LOC110335957 or LOC110335956 or LOC110335593 or LOC110336552 or MGP_PahariEiJ_G0028643. PMID 11997390, 10191290, 12368403.
- 13-hydroxy-gamma-tocotrienol + H+ + 2 NADPH + 2 O2 → 13-carboxy-gamma-tocotrienol + 3 H2O + 2 NADP+ in the endoplasmic reticulum. HMR_6444 (EC 1.14.13.30), encoded by LOC110335465 or LOC110335974 or LOC110335957 or LOC110335956 or LOC110335593 or LOC110336552 or MGP_PahariEiJ_G0028643. PMID 11997390, 10191290, 12368403.
- 13-carboxy-gamma-tocotrienol + ATP + CoA + 2 H2O + NAD+ → 11-carboxy-gamma-tocotrienol + AMP + 2 H+ + NADH + PPi + propanoyl-CoA in the mitochondria. HMR_6447, no gene assigned.
- 11-carboxy-gamma-tocotrienol + ATP + CoA + 2 H2O + NAD+ + O2 → 9-carboxy-gamma-tocotrienol + acetyl-CoA + AMP + 2 H+ + H2O2 + NADH + PPi in the mitochondria. HMR_6448 (EC 1.1.1.35, 1.3.1.34, 1.3.3.6, 2.3.1.16, 3.1.2.2, 3.1.2.27, 4.2.1.17, 5.1.99.4, 5.3.3.8, 6.2.1.-), encoded by Echs1 or MGP_PahariEiJ_G0015660 or MGP_PahariEiJ_G0015666 or Amacr or Acox3 or Aasdh or Acsf2 or Acox1 or Hsd17b4 or Acaa2 or LOC110333969 or Eci2 or Slc27a1 or Acsf3 or Eci1 or Decr2 or Decr1 or Slc27a4 or Slc27a2 or Acot8 or Slc27a3 or Hadh or LOC110323900 or Acot7 or Hadhb or Hadha or MGP_PahariEiJ_G0029687 or LOC110324525 or LOC110324653 or LOC110324711 or Hsd17b10.
- 9-carboxy-gamma-tocotrienol + ATP + CoA + 2 H2O + NAD+ → 7-carboxy-gamma-tocotrienol + AMP + 2 H+ + NADH + PPi + propanoyl-CoA in the mitochondria. HMR_6450 (EC 1.1.1.35, 1.3.3.6, 2.3.1.154, 2.3.1.16, 3.1.2.2, 4.2.1.17, 5.1.99.4, 6.2.1.-), encoded by Echs1 or MGP_PahariEiJ_G0015660 or MGP_PahariEiJ_G0015666 or Amacr or Acox3 or Aasdh or Acsf2 or Acox1 or Hsd17b4 or Acaa2 or Slc27a1 or Acsf3 or Slc27a4 or Slc27a2 or Acot8 or Slc27a3 or Hadh or LOC110323900 or Acot7 or Hadhb or Hadha or MGP_PahariEiJ_G0029687 or LOC110324525 or LOC110324653 or LOC110324711 or Hsd17b10.
- 7-carboxy-gamma-tocotrienol + ATP + CoA + 2 H2O + O2 → 5-carboxy-gamma-chromanol + acetyl-CoA + AMP + H+ + H2O2 + PPi in the mitochondria. HMR_6451 (EC 1.1.1.35, 1.3.1.34, 1.3.3.6, 2.3.1.16, 3.1.2.2, 3.1.2.27, 4.2.1.17, 5.1.99.4, 5.3.3.8, 6.2.1.-), encoded by Echs1 or MGP_PahariEiJ_G0015660 or MGP_PahariEiJ_G0015666 or Amacr or Acox3 or Aasdh or Acsf2 or Acox1 or Hsd17b4 or Acaa2 or LOC110333969 or Eci2 or Slc27a1 or Acsf3 or Eci1 or Decr2 or Decr1 or Slc27a4 or Slc27a2 or Acot8 or Slc27a3 or Hadh or LOC110323900 or Acot7 or Hadhb or Hadha or MGP_PahariEiJ_G0029687 or LOC110324525 or LOC110324653 or LOC110324711 or Hsd17b10.
- 5-carboxy-gamma-chromanol + ATP + CoA + 2 H2O + NAD+ + O2 → AMP + gamma-carboxyethyl-hydroxychroman + 2 H+ + H2O2 + NADH + PPi + propanoyl-CoA in the mitochondria. HMR_6453 (EC 1.1.1.35, 1.3.3.6, 2.3.1.154, 2.3.1.16, 3.1.2.2, 4.2.1.17, 5.1.99.4, 6.2.1.-), encoded by Echs1 or MGP_PahariEiJ_G0015660 or MGP_PahariEiJ_G0015666 or Amacr or Acox3 or Aasdh or Acsf2 or Acox1 or Hsd17b4 or Acaa2 or Slc27a1 or Acsf3 or Slc27a4 or Slc27a2 or Acot8 or Slc27a3 or Hadh or LOC110323900 or Acot7 or Hadhb or Hadha or MGP_PahariEiJ_G0029687 or LOC110324525 or LOC110324653 or LOC110324711 or Hsd17b10.
- 5-nitro-gamma-tocopherol ⇌ gamma-tocopheroxyl-radical + nitrite in the cytosol. HMR_6459, no gene assigned. PMID 11890747, 9789014.
- gamma-tocopheroxyl-radical + H+ ⇌ gamma-tocopherol in the cytosol. HMR 6456, no gene assigned. PMID 9789014.
- 5-nitro-gamma-tocopherol + H2O ⇌ gamma-tocopherol + H+ + peroxynitrite in the cytosol. HMR_6460, no gene assigned. PMID 11890747.
- gamma-tocopherol + H+ + NADPH + O2 → 13-hydroxy-gamma-tocopherol + H2O + NADP+ in the cytosol. HMR_6464 (EC 1.14.13.30), encoded by LOC110335465 or LOC110335974 or LOC110335957 or LOC110335956 or LOC110335593 or LOC110336552 or MGP_PahariEiJ_G0028643. PMID 11997390.
- 13-hydroxy-gamma-tocopherol + H+ + 2 NADPH + 2 O2 → 13-carboxy-gamma-tocopherol + 3 H2O + 2 NADP+ in the cytosol. HMR_6466 (EC 1.14.13.30), encoded by LOC110335465 or LOC110335974 or LOC110335957 or LOC110335956 or LOC110335593 or LOC110336552 or MGP_PahariEiJ_G0028643. PMID 11997390.
- 8alpha-hydroxy-gamma-tocopherone ⇌ gamma-tocopheroxyl-radical + hydroxide in the cytosol. HMR_6457, no gene assigned. PMID 10385606, 9789014, 11722951.
- gamma-tocopheroxyl-radical + H2O ⇌ 8alpha-hydroxy-gamma-tocopherone + H+ in the cytosol. RE3636 (EC 1.3.3.6), no gene assigned. PMID 10385606, 11722951, 9789014.
- 8alpha-hydroxy-gamma-tocopherone ⇌ gamma-tocopheryl-quinone in the cytosol. HMR_6458, no gene assigned. PMID 9789014, 11722951.
- nitrosoperoxycarbonate → CO2 + peroxynitrite in the cytosol. HMR_6461, no gene assigned. PMID 9425126.
- gamma-tocopherol + H+ + NADPH + O2 → 13-hydroxy-gamma-tocopherol + H2O + NADP+ in the endoplasmic reticulum. HMR_6465 (EC 1.14.13.30), encoded by LOC110335465 or LOC110335974 or LOC110335957 or LOC110335956 or LOC110335593 or LOC110336552 or MGP_PahariEiJ_G0028643. PMID 11997390.
- 13-hydroxy-gamma-tocopherol + H+ + 2 NADPH + 2 O2 → 13-carboxy-gamma-tocopherol + 3 H2O + 2 NADP+ in the endoplasmic reticulum. HMR_6467 (EC 1.14.13.30), encoded by LOC110335465 or LOC110335974 or LOC110335957 or LOC110335956 or LOC110335593 or LOC110336552 or MGP_PahariEiJ_G0028643. PMID 11997390.
- 13-carboxy-gamma-tocopherol + ATP + CoA + 2 H2O + NAD+ + O2 → 11-carboxy-gamma-chromanol + AMP + 2 H+ + H2O2 + NADH + PPi + propanoyl-CoA in the mitochondria. HMR_6470, no gene assigned.
- 11-carboxy-gamma-chromanol + ATP + CoA + 2 H2O + NAD+ + O2 → 9-carboxy-gamma-chromanol + acetyl-CoA + AMP + 2 H+ + H2O2 + NADH + PPi in the mitochondria. HMR_6471 (EC 1.1.1.35, 1.3.3.6, 2.3.1.154, 2.3.1.16, 3.1.2.2, 4.2.1.17, 5.1.99.4, 6.2.1.-), encoded by Echs1 or MGP_PahariEiJ_G0015660 or MGP_PahariEiJ_G0015666 or Amacr or Acox3 or Aasdh or Acsf2 or Acox1 or Hsd17b4 or Acaa2 or Slc27a1 or Acsf3 or Slc27a4 or Slc27a2 or Acot8 or Slc27a3 or Hadh or LOC110323900 or Acot7 or Hadhb or Hadha or MGP_PahariEiJ_G0029687 or LOC110324525 or LOC110324653 or LOC110324711 or Hsd17b10.
- 9-carboxy-gamma-chromanol + ATP + CoA + 2 H2O + NAD+ + O2 → 7-carboxy-gamma-chromanol + AMP + 2 H+ + H2O2 + NADH + PPi + propanoyl-CoA in the mitochondria. HMR_6472 (EC 1.1.1.35, 1.3.3.6, 2.3.1.154, 2.3.1.16, 3.1.2.2, 4.2.1.17, 5.1.99.4, 6.2.1.-), encoded by Echs1 or MGP_PahariEiJ_G0015660 or MGP_PahariEiJ_G0015666 or Amacr or Acox3 or Aasdh or Acsf2 or Acox1 or Hsd17b4 or Acaa2 or Slc27a1 or Acsf3 or Slc27a4 or Slc27a2 or Acot8 or Slc27a3 or Hadh or LOC110323900 or Acot7 or Hadhb or Hadha or MGP_PahariEiJ_G0029687 or LOC110324525 or LOC110324653 or LOC110324711 or Hsd17b10.
- 7-carboxy-gamma-chromanol + ATP + CoA + 2 H2O + NAD+ + O2 → 5-carboxy-gamma-chromanol + acetyl-CoA + AMP + 2 H+ + H2O2 + NADH + PPi in the mitochondria. HMR_6473 (EC 1.1.1.35, 1.3.3.6, 2.3.1.154, 2.3.1.16, 3.1.2.2, 4.2.1.17, 5.1.99.4, 6.2.1.-), encoded by Echs1 or MGP_PahariEiJ_G0015660 or MGP_PahariEiJ_G0015666 or Amacr or Acox3 or Aasdh or Acsf2 or Acox1 or Hsd17b4 or Acaa2 or Slc27a1 or Acsf3 or Slc27a4 or Slc27a2 or Acot8 or Slc27a3 or Hadh or LOC110323900 or Acot7 or Hadhb or Hadha or MGP_PahariEiJ_G0029687 or LOC110324525 or LOC110324653 or LOC110324711 or Hsd17b10.
- alpha-tocopherol + H+ + NADPH + O2 → 13-hydroxy-alpha-tocopherol + H2O + NADP+ in the cytosol. HMR_6476 (EC 1.14.13.30), encoded by LOC110335465 or LOC110335974 or LOC110335957 or LOC110335956 or LOC110335593 or LOC110336552 or MGP_PahariEiJ_G0028643. PMID 11997390.
- 13-hydroxy-alpha-tocopherol + H+ + 2 NADPH + 2 O2 → 13-carboxy-alpha-tocopherol + 3 H2O + 2 NADP+ in the cytosol. HMR_6478 (EC 1.14.13.30), encoded by LOC110335465 or LOC110335974 or LOC110335957 or LOC110335956 or LOC110335593 or LOC110336552 or MGP_PahariEiJ_G0028643. PMID 11997390.
- alpha-tocopheryl hydroquinone [cytosol] + ubiquinone [mitochondria] ⇌ alpha-tocopheryl quinone [cytosol] + ubiquinol [mitochondria]. HMR 6500, no gene assigned. PMID 9223282.
- 8alpha-hydroxytocopherone ⇌ alpha-tocopheryl quinone in the cytosol. HMR_6501, no gene assigned. PMID 10385606.
- alpha-tocopheryl hydroquinone + ubiquinone ⇌ alpha-tocopheryl quinone + ubiquinol in the cytosol. RE2327 (EC 1.14.99.10), no gene assigned. PMID 9223282.
- alpha-tocopherol + H+ + NADPH + O2 → 13-hydroxy-alpha-tocopherol + H2O + NADP+ in the endoplasmic reticulum. HMR_6477 (EC 1.14.13.30), encoded by LOC110335465 or LOC110335974 or LOC110335957 or LOC110335956 or LOC110335593 or LOC110336552 or MGP_PahariEiJ_G0028643. PMID 11997390.
- 13-hydroxy-alpha-tocopherol + H+ + 2 NADPH + 2 O2 → 13-carboxy-alpha-tocopherol + 3 H2O + 2 NADP+ in the endoplasmic reticulum. HMR_6479 (EC 1.14.13.30), encoded by LOC110335465 or LOC110335974 or LOC110335957 or LOC110335956 or LOC110335593 or LOC110336552 or MGP_PahariEiJ_G0028643. PMID 11997390.
- 13-carboxy-alpha-tocopherol + ATP + CoA + 2 H2O + NAD+ + O2 → 11-carboxy-alpha-chromanol + AMP + 2 H+ + H2O2 + NADH + PPi + propanoyl-CoA in the mitochondria. HMR_6482, no gene assigned.
- 11-carboxy-alpha-chromanol + ATP + CoA + 2 H2O + NAD+ + O2 → 9-carboxy-alpha-chromanol + acetyl-CoA + AMP + 2 H+ + H2O2 + NADH + PPi in the mitochondria. HMR_6484 (EC 1.1.1.35, 1.3.3.6, 2.3.1.154, 2.3.1.16, 3.1.2.2, 4.2.1.17, 5.1.99.4, 6.2.1.-), encoded by Echs1 or MGP_PahariEiJ_G0015660 or MGP_PahariEiJ_G0015666 or Amacr or Acox3 or Aasdh or Acsf2 or Acox1 or Hsd17b4 or Acaa2 or Slc27a1 or Acsf3 or Slc27a4 or Slc27a2 or Acot8 or Slc27a3 or Hadh or LOC110323900 or Acot7 or Hadhb or Hadha or MGP_PahariEiJ_G0029687 or LOC110324525 or LOC110324653 or LOC110324711 or Hsd17b10.
- 9-carboxy-alpha-chromanol + ATP + CoA + 2 H2O + NAD+ + O2 → 7-carboxy-alpha-chromanol + AMP + 2 H+ + H2O2 + NADH + PPi + propanoyl-CoA in the mitochondria. HMR_6486 (EC 1.1.1.35, 1.3.3.6, 2.3.1.154, 2.3.1.16, 3.1.2.2, 4.2.1.17, 5.1.99.4, 6.2.1.-), encoded by Echs1 or MGP_PahariEiJ_G0015660 or MGP_PahariEiJ_G0015666 or Amacr or Acox3 or Aasdh or Acsf2 or Acox1 or Hsd17b4 or Acaa2 or Slc27a1 or Acsf3 or Slc27a4 or Slc27a2 or Acot8 or Slc27a3 or Hadh or LOC110323900 or Acot7 or Hadhb or Hadha or MGP_PahariEiJ_G0029687 or LOC110324525 or LOC110324653 or LOC110324711 or Hsd17b10.
- 7-carboxy-alpha-chromanol + ATP + CoA + 2 H2O + NAD+ + O2 → 5-carboxy-alpha-chromanol + acetyl-CoA + AMP + 2 H+ + H2O2 + NADH + PPi in the mitochondria. HMR_6488, no gene assigned.
- H2O + 7,8-Epoxy-8Alpha-Hydroperoxytocopherone ⇌ H2O2 + 5,6-Epoxy-Alpha-Tocopheryl Quinone in the cytosol. RE2375 (EC 1.14.14.1), no gene assigned. PMID 10385606.
- H2O + 4Alpha,5-Epoxy-8Alpha-Hydroperoxytocopherone ⇌ H2O2 + 2,3-Epoxy-Alpha-Tocopheryl Quinone in the cytosol. RE2377, no gene assigned. PMID 10385606.
- gamma-carboxyethyl-hydroxychroman + UDP-glucuronate → gamma-CEHC-glucuronide + UDP in the cytosol. HMR_6490 (EC 2.4.1.17), encoded by MGP_PahariEiJ_G0017134 or MGP_PahariEiJ_G0017136 or MGP_PahariEiJ_G0027626 or MGP_PahariEiJ_G0027627 or MGP_PahariEiJ_G0027628 or MGP_PahariEiJ_G0027629 or MGP_PahariEiJ_G0027630 or MGP_PahariEiJ_G0027632. PMID 10191290.
- gamma-CEHC-glucuronide + H2O ⇌ gamma-carboxyethyl-hydroxychroman + glucuronate + H+ in the cytosol. HMR_6492 (EC 3.2.1.31), encoded by Gusb or Kl. PMID 10191290.
- 3-carboxy-alpha-chromanol + UDP-glucuronate → alpha-CEHC-glucuronide + UDP in the cytosol. HMR_6495 (EC 2.4.1.17), encoded by MGP_PahariEiJ_G0017134 or MGP_PahariEiJ_G0017136 or MGP_PahariEiJ_G0027626 or MGP_PahariEiJ_G0027627 or MGP_PahariEiJ_G0027628 or MGP_PahariEiJ_G0027629 or MGP_PahariEiJ_G0027630 or MGP_PahariEiJ_G0027632. PMID 10191290.
- alpha-CEHC-glucuronide + H2O → 3-carboxy-alpha-chromanol + glucuronate + H+ in the cytosol. HMR_6496 (EC 3.2.1.31), encoded by Gusb or Kl. PMID 10191290, 11818531, 11087858, 10690708.